Pathway: Phenylalanine metabolism - Hyperoodon ampullatus (northern bottlenose whale)
KEGG pathway hamp00360
Organism: Hyperoodon ampullatus (northern bottlenose whale)
Projected from a reference pathway through KEGG orthologs, so not all of it need apply to this organism.
Only part of this genome's gene assignments is listed here.
Class: Metabolism > Amino acid metabolism

Reactions:
- Phenylpyruvate <=> L-Phenylalanine. L-Phenylalanine + 2-Oxoglutarate <=> Phenylpyruvate + L-Glutamate (R00694, EC 2.6.1.1, 2.6.1.5). Catalysed by tyrosine aminotransferase: TAT (307066597); aspartate aminotransferase, mitochondrial: GOT2 (307067103).
- Phenylpyruvate <=> 2-Hydroxy-3-phenylpropenoate (R01378, EC 5.3.2.1). Catalysed by phenylpyruvate tautomerase: MIF (307061963).
- Phenethylamine <=> Phenylacetaldehyde. Phenethylamine + Oxygen + H2O <=> Phenylacetaldehyde + Ammonia + Hydrogen peroxide (R02613, EC 1.4.3.21, 1.4.3.4). Catalysed by monoamine oxidase: MAOB (307069532); primary-amine oxidase: AOC2 (307067998), LOC307068141 (307068141), LOC307068387 (307068387).
